Organism: Thiothrix nivea DSM 5205. Proteins placed by automatic annotation (unreviewed entries).

Sub-pathway: (S)-tetrahydrodipicolinate from L-aspartate
Step 1 of 4: aspartate kinase (EC 2.7.2.4). Genes: Thini_3635 (A0A656HLF2)
  L-aspartate + ATP = 4-phospho-L-aspartate + ADP [RHEA:23776]
Step 2 of 4: aspartate-semialdehyde dehydrogenase (EC 1.2.1.11). Genes: asd (Thini_1793, A0A656HEF8), asd (Thini_3649, A0A656HIE5)
  L-aspartate 4-semialdehyde + phosphate + NADP(+) = 4-phospho-L-aspartate + NADPH + H(+) [RHEA:24284]
Step 3 of 4: 4-hydroxy-tetrahydrodipicolinate synthase (EC 4.3.3.7). Genes: dapA (Thini_2858, A0A656HE21)
  L-aspartate 4-semialdehyde + pyruvate = (2S,4S)-4-hydroxy-2,3,4,5-tetrahydrodipicolinate + H2O + H(+) [RHEA:34171]
Step 4 of 4: 4-hydroxy-tetrahydrodipicolinate reductase (EC 1.17.1.8). Genes: dapB (Thini_0818, A0A656HAU6)
  (S)-2,3,4,5-tetrahydrodipicolinate + NAD(+) + H2O = (2S,4S)-4-hydroxy-2,3,4,5-tetrahydrodipicolinate + NADH + H(+) [RHEA:35323]
  (S)-2,3,4,5-tetrahydrodipicolinate + NADP(+) + H2O = (2S,4S)-4-hydroxy-2,3,4,5-tetrahydrodipicolinate + NADPH + H(+) [RHEA:35331]

Sub-pathway: LL-2,6-diaminopimelate from (S)-tetrahydrodipicolinate (succinylase route)
Step 1 of 3: 2,3,4,5-tetrahydropyridine-2,6-dicarboxylate N-succinyltransferase (EC 2.3.1.117). Genes: dapD (Thini_3655, A0A656HLJ2)
  (S)-2,3,4,5-tetrahydrodipicolinate + succinyl-CoA + H2O = (S)-2-succinylamino-6-oxoheptanedioate + CoA [RHEA:17325]
Step 3 of 3: succinyl-diaminopimelate desuccinylase (EC 3.5.1.18). Genes: dapE (Thini_0147, A0A656H9N4)
  N-succinyl-(2S,6S)-2,6-diaminopimelate + H2O = (2S,6S)-2,6-diaminopimelate + succinate [RHEA:22608]

Sub-pathway: DL-2,6-diaminopimelate from LL-2,6-diaminopimelate
Step 1 of 1: diaminopimelate epimerase (EC 5.1.1.7). Genes: dapF (Thini_2039, A0A656HBT8)
  (2S,6S)-2,6-diaminopimelate = meso-2,6-diaminopimelate [RHEA:15393]

Sub-pathway: L-lysine from DL-2,6-diaminopimelate
Step 1 of 1: diaminopimelate decarboxylase (EC 4.1.1.20). Genes: lysA (Thini_3268, A0A656HL88)
  meso-2,6-diaminopimelate + H(+) = L-lysine + CO2 [RHEA:15101]

Pathway: L-lysine biosynthesis via DAP pathway (amino-acid biosynthesis) in Thiothrix nivea DSM 5205.
